Organism: Cucumis sativus
Source: MapMan bin assignment (MapMan store resource 536)

Genes assigned to this bin (1):
- csav3_1g006060

MapMan bin: Cellular respiration > oxidative phosphorylation > NADH dehydrogenase complex > non-core modules > alpha subcomplex > component NDUFA7/B14.5a
Identifier: 2.4.1.4.1.6
Parent bin: Cellular respiration > oxidative phosphorylation > NADH dehydrogenase complex > non-core modules > alpha subcomplex
